Organism: Brachybacterium phenoliresistens. Proteins placed by automatic annotation (unreviewed entries).

Sub-pathway: D-alanine from L-alanine
Step 1 of 1: alanine racemase (EC 5.1.1.1). Genes: BF93_10740 (Z9JWH0)
  L-alanine = D-alanine [RHEA:20249]

Pathway: D-alanine biosynthesis (amino-acid biosynthesis) in Brachybacterium phenoliresistens.
